MapMan bin: RNA processing > pre-mRNA splicing > spliceosome-associated non-snRNP factor activities > SMU splicing factor complex > component SMU1
Species: Lolium perenne
Database: MapMan bin assignment (PLAZA 5.0)
Identifier: 16.2.6.10.1
Parent bin: RNA processing > pre-mRNA splicing > spliceosome-associated non-snRNP factor activities > SMU splicing factor complex

Genes assigned to this bin (2):
- V3.Lp_chr3_0G11612
- V3.Lp_chr3_0G16120
